Glycerol degradation via glycerol kinase pathway in Mycolicibacterium cosmeticum

Class: Polyol metabolism. Proteins placed by automatic annotation (unreviewed entries).

Sub-pathway: sn-glycerol 3-phosphate from glycerol
Step 1 of 1: glycerol kinase (EC 2.7.1.30). Genes: glpK (BN977_04674, W9B507)
  glycerol + ATP = sn-glycerol 3-phosphate + ADP + H(+) [RHEA:21644]
